Organism: Gossypium hirsutum
Source: MapMan bin assignment (PLAZA 5.0)

Genes assigned to this bin (18):
Gohir.A02G121300, Gohir.A05G022700, Gohir.A05G143900, Gohir.A06G062000, Gohir.A06G140500, Gohir.A06G195400, Gohir.A07G006500, Gohir.A09G076600, Gohir.A10G203500, Gohir.D03G063700, Gohir.D05G024200, Gohir.D05G146200, Gohir.D06G060300, Gohir.D06G147200, Gohir.D06G203000, Gohir.D07G005500, Gohir.D09G076500, Gohir.D10G211600

MapMan bin: Vesicle trafficking > post-Golgi trafficking > vesicle tethering > RAB5-RAB7-dependent pathway > small GTPase (RAB5)
Identifier: 22.3.4.5.1
Parent bin: Vesicle trafficking > post-Golgi trafficking > vesicle tethering > RAB5-RAB7-dependent pathway
